3-deoxy-D-manno-octulosonate biosynthesis in Kingella oralis ATCC 51147

Class: Carbohydrate biosynthesis. Proteins placed by automatic annotation (unreviewed entries).

Sub-pathway: 3-deoxy-D-manno-octulosonate from D-ribulose 5-phosphate
Step 2 of 3: 3-deoxy-8-phosphooctulonate synthase (EC 2.5.1.55). Genes: kdsA (GCWU000324_02031, C4GJ09)
  D-arabinose 5-phosphate + phosphoenolpyruvate + H2O = 3-deoxy-alpha-D-manno-2-octulosonate-8-phosphate + phosphate [RHEA:14053]
